GSK3B and BTRC:CUL1-mediated-degradation of NFE2L2

Organism: Danio rerio
Source: Reactome R-DRE-9762114

Inferred computationally, by protein orthology, from the curated human pathway; names of forms and residue numbers follow that pathway's proteins.

References, PMID: 22751928, 31945188, 32284348, 22142471, 29717933, 21245377, 25937177, 16551619

Part of: Nuclear events mediated by NFE2L2

Steps in order:

(1) GSK3B phosphorylates p-NFE2L2
Equation: p-NFE2L2 + ATP → 2 ADP + p-S344, 347 NFE2L2
Takes place in: nucleoplasm
Catalysed by: GSK3B (gsk3bb), protein serine/threonine kinase activity (EC 2.7.11.-)
Where:
  p-NFE2L2 = any of phospho-nfe2l2a {O-phospho-L-serine, O-phospho-L-threonine}
  p-S344, 347 NFE2L2 = any of phospho-nfe2l2a {O-phospho-L-serine, O-phospho-L-threonine, O-phospho-L-serine at 344, O-phospho-L-serine at 347}
References, PMID: 22964642, 32284348, 22751928, 29717933, 22142471, 21245377, 16551619
Follows, from another pathway: NRF2 translocates into nucleus (in KEAP1-NFE2L2 pathway)
Followed by: step 2

(2) BTRC binds p-S344, 347 NFE2L2
Equation: BTRC:SKP1:RBX1:CUL1 + p-S344, 347 NFE2L2 → BTRC:SKP1:CUL1:RBX1:p-S344, S347 NFE2L2
Takes place in: nucleoplasm
Where:
  BTRC:SKP1:RBX1:CUL1 = complex of Ghost homologue of BTRC, cul1a, RBX1, SKP1
  BTRC:SKP1:CUL1:RBX1:p-S344, S347 NFE2L2 = complex of BTRC:SKP1:RBX1:CUL1, p-S344, 347 NFE2L2
References, PMID: 22751928, 32284348, 22142471, 29717933, 21245377, 16551619
Followed by: step 3

(3) NFE2L2 is ubiquitinated by BTRC:SKP1:CUL1:RBX1
Equation: 3 Ubiquitin + BTRC:SKP1:CUL1:RBX1:p-S344, S347 NFE2L2 → BTRC:SKP1:CUL1:RBX1:ub,p-S335, S338 NFE2L2
Takes place in: nucleoplasm
Catalysed by: BTRC:SKP1:CUL1:RBX1:p-S344, S347 NFE2L2, ubiquitin protein ligase activity (active unit: RBX1) (EC 2.3.2.-)
Where:
  Ubiquitin = any of RPS27A(1-76), ubc(1-76), UBB(1-76) (uba52), UBB(77-152) (uba52), UBB(153-228) (uba52), ubb(1-76)
  BTRC:SKP1:CUL1:RBX1:ub,p-S335, S338 NFE2L2 = complex of BTRC:SKP1:RBX1:CUL1, ub,p-S335, 338 NFE2L2
  ub,p-S335, 338 NFE2L2 = any of phospho-nfe2l2a {O-phospho-L-serine, O-phospho-L-threonine, ubiquitinylated lysine}
References, PMID: 22751928, 32284348, 22142471, 29717933, 21245377, 16551619
Followed by: step 4

(4) Ub,pS335,S338,T NFE2L2 is degraded
Equation: BTRC:SKP1:CUL1:RBX1:ub,p-S335, S338 NFE2L2 → Ubiquitin + BTRC:SKP1:RBX1:CUL1
Takes place in: nucleoplasm
Catalysed by: 26S proteasome, endopeptidase activity
Where:
  26S proteasome = complex of 19S regulatory particle, 20S core particle
  19S regulatory particle = complex of 19S RP base, 19S RP lid
  19S RP base = complex of PSMC4:PSMC5, ADRM1, PSMC2:PSMC1:PSMD2, PSMD1, PSMC3:PSMC6
  PSMC4:PSMC5 = complex of PSMC5, PSMC4
  PSMC2:PSMC1:PSMD2 = complex of Ghost homologue of PSMD2, PSMC2:PSMC1
  PSMC2:PSMC1 = complex of PSMC2, psmc1a
  PSMC3:PSMC6 = complex of PSMC3, PSMC6
  19S RP lid = complex of 19S RP lid particle 2, PSMD8
  19S RP lid particle 2 = complex of 19S RP Lid Module 1, 19S RP lid particle 3
  19S RP Lid Module 1 = complex of PSMD7:PSMD12:PSMD13:PSMD14, psmd11b
  PSMD7:PSMD12:PSMD13:PSMD14 = complex of PSMD14, PSMD13, PSMD12, PSMD7
  19S RP lid particle 3 = complex of PSMD3, Ghost homologue of SEM1, PSMD6
  20S core particle = complex of 2 20S CP outer ring, 2 20S CP inner ring
  20S CP outer ring = complex of Homologues of PSMA2, Ghost homologue of PSMA7, PSMA3, psma6a, PSMA4, PSMA1, PSMA5
  Homologues of PSMA2 = any of psma2b, psma2a
  20S CP inner ring = complex of PSMB2, PSMB6, PSMB3, PSMB5, psmb13a(44-277), PSMB4, PSMB1
References, PMID: 22751928, 32284348, 29717933, 21245377

Members (39): A0A0N4SUD2, A8E7N8, adrm1, cul1a, gsk3bb, nfe2l2a, psma1, psma2a, psma2b, psma3, psma4, psma5, psma6a, psmb1, psmb13a, psmb2, psmb3, psmb5, psmb6, psmc1a, psmc2, psmc3, psmc4, psmc5, psmc6, psmd1, psmd11b, psmd12, psmd13, psmd14, psmd3, psmd6, psmd7, psmd8, rbx1, rps27a, skp1, uba52, ubc